Protein ubiquitination in Odontophorus gujanensis

Class: Protein modification. Proteins placed by automatic annotation (unreviewed entries).

Member: small monomeric GTPase (EC 3.6.5.2). Genes: Rab40c (ODOGUJ_R10618, A0A7K9Y4R6), Rab40b (ODOGUJ_R08092, A0A7K9Z0K7)
  GTP + H2O = GDP + phosphate + H(+) [RHEA:19669]
Member: non-specific serine/threonine protein kinase (EC 2.7.11.1). Genes: Dcaf1 (ODOGUJ_R13200, A0A7K9Y5E9)
  L-threonyl-[protein] + ATP = O-phospho-L-threonyl-[protein] + ADP + H(+) [RHEA:46608]
  L-seryl-[protein] + ATP = O-phospho-L-seryl-[protein] + ADP + H(+) [RHEA:17989]
Other members. Genes: Asb18 (ODOGUJ_R11528, A0A7K9Y0M4), Asb4 (ODOGUJ_R03908, A0A7K9Y0R6), Dtx3 (ODOGUJ_R06037, A0A7K9Y0Y6), Znrf3 (ODOGUJ_R06728, A0A7K9Y158), Socs1_0 (ODOGUJ_R06573, A0A7K9Y1U5), Spop (ODOGUJ_R07451, A0A7K9Y2M5), Rnf185 (ODOGUJ_R08937, A0A7K9Y3E2), Crbn (ODOGUJ_R06180, A0A7K9Y3J9), Ube4a (ODOGUJ_R10746, A0A7K9Y4J8), Nmi_0 (ODOGUJ_R15093, A0A7K9Y4Y5), Fbxo32 (ODOGUJ_R08151, A0A7K9Y524), Asb14 (ODOGUJ_R06415, A0A7K9Y5E5), Mib2_0 (ODOGUJ_R01566, A0A7K9Y5J8), Asb3 (ODOGUJ_R03761, A0A7K9Y6G7), Sh3rf3 (ODOGUJ_R11226, A0A7K9Y6L4), Asb6 (ODOGUJ_R05650, A0A7K9Y7I3), Mib1 (ODOGUJ_R14408, A0A7K9Y7Q5), Cul3 (ODOGUJ_R09124, A0A7K9Y7R0), Kctd21 (ODOGUJ_R11402, A0A7K9Y806), Asb15 (ODOGUJ_R10970, A0A7K9Y854), Ddb1 (ODOGUJ_R06722, A0A7K9Y8D1), Cblb (ODOGUJ_R10216, A0A7K9Y9F1), March11 (ODOGUJ_R05781, A0A7K9Y9H7), Asb2 (ODOGUJ_R04028, A0A7K9Y9L5), Spsb1 (ODOGUJ_R07913, A0A7K9YAM6), Dtx4 (ODOGUJ_R07842, A0A7K9YAX5), Cbl (ODOGUJ_R03928, A0A7K9YBP2), Fbxo31 (ODOGUJ_R09032, A0A7K9YBV2), Sh3rf1 (ODOGUJ_R04059, A0A7K9YC59), Rnf146 (ODOGUJ_R05339, A0A7K9YDA9), Klhl15 (ODOGUJ_R09908, A0A7K9YDC1), Siah1 (ODOGUJ_R12046, A0A7K9YDG8), Asb11 (ODOGUJ_R01857, A0A7K9YEP0), Ubac1 (ODOGUJ_R04428, A0A7K9YF81), Smurf1 (ODOGUJ_R00319, A0A7K9YFM7), Asb9 (ODOGUJ_R01851, A0A7K9YGQ8), Cul5 (ODOGUJ_R06772, A0A7K9YGW4), Klhl25 (ODOGUJ_R06832, A0A7K9YH07), Smurf2 (ODOGUJ_R10401, A0A7K9YH94), Cul2 (ODOGUJ_R14070, A0A7K9YH99), Prpf19 (ODOGUJ_R13234, A0A7K9YHF1), Klhl36 (ODOGUJ_R10322, A0A7K9YHV3), Fbxo5 (ODOGUJ_R03512, A0A7K9YIC5), Rnf182_0 (ODOGUJ_R02659, A0A7K9YII2), Rnf43 (ODOGUJ_R05909, A0A7K9YIS5), Ltn1 (ODOGUJ_R13724, A0A7K9YJG4), Rad18 (ODOGUJ_R04973, A0A7K9YJP0), Asb1 (ODOGUJ_R09682, A0A7K9YJR7), Nedd4 (ODOGUJ_R09244, A0A7K9YJU7), Siah2 (ODOGUJ_R07511, A0A7K9YK54), Fbxo25 (ODOGUJ_R04089, A0A7K9YKN4), Traf6 (ODOGUJ_R02440, A0A7K9YKS3), Rnf152 (ODOGUJ_R07110, A0A7K9YL04), Dtx3l (ODOGUJ_R04605, A0A7K9YM05), Cul1 (ODOGUJ_R14679, A0A7K9YM16), Rnf182_1 (ODOGUJ_R02226, A0A7K9YM72), Socs5 (ODOGUJ_R04999, A0A7K9YMI2), Anapc2 (ODOGUJ_R10155, A0A7K9YMM6), Wwp2 (ODOGUJ_R03620, A0A7K9YMS3), Rnf138 (ODOGUJ_R11480, A0A7K9YNC2), Rnf166 (ODOGUJ_R11531, A0A7K9YNX0), Nedd4l_0 (ODOGUJ_R02282, A0A7K9YPK9), Socs6 (ODOGUJ_R02869, A0A7K9YPQ7), Neurl2 (ODOGUJ_R08170, A0A7K9YPT9), Wsb1 (ODOGUJ_R12119, A0A7K9YPX4), Herc2 (ODOGUJ_R09162, A0A7K9YQ10), Asb5 (ODOGUJ_R07992, A0A7K9YQL7), Hecw1 (ODOGUJ_R06531, A0A7K9YQV3), Anapc16 (ODOGUJ_R05660, A0A7K9YQZ4), Parp12_0 (ODOGUJ_R07084, A0A7K9YRC0), Cish (ODOGUJ_R13046, A0A7K9YRD6), Klhl21 (ODOGUJ_R06954, A0A7K9YRN9), Fbxo45 (ODOGUJ_R07313, A0A7K9YS11), Klhl17 (ODOGUJ_R12590, A0A7K9YS31), Asb12 (ODOGUJ_R12671, A0A7K9YS58), Mylip (ODOGUJ_R09841, A0A7K9YSL9), Socs3 (ODOGUJ_R14569, A0A7K9YSM1), Ttc3 (ODOGUJ_R00742, A0A7K9YST6), Trip12 (ODOGUJ_R09055, A0A7K9YSW8), Siah3 (ODOGUJ_R04195, A0A7K9YSZ5), Dtx2 (ODOGUJ_R12283, A0A7K9YT54), Rnf20 (ODOGUJ_R01435, A0A7K9YTG3), Socs4 (ODOGUJ_R10659, A0A7K9YTR8), Mkrn1 (ODOGUJ_R05015, A0A7K9YUH8), Ube4b (ODOGUJ_R01714, A0A7K9YV20), Spsb3 (ODOGUJ_R07789, A0A7K9YV28), Asb10 (ODOGUJ_R04563, A0A7K9YVE0), Asb7 (ODOGUJ_R03416, A0A7K9YVE3), Rnf2 (ODOGUJ_R04022, A0A7K9YVW2), Klhl22 (ODOGUJ_R04414, A0A7K9YW22), Fbxo43 (ODOGUJ_R13449, A0A7K9YW61), Uhrf1 (ODOGUJ_R06005, A0A7K9YXA5), Cul4a (ODOGUJ_R04612, A0A7K9YXV5), Tiparp (ODOGUJ_R09216, A0A7K9YYR9), Uba6 (ODOGUJ_R05982, A0A7K9YZM5), Klhl3 (ODOGUJ_R11830, A0A7K9YZY1), March4 (ODOGUJ_R00851, A0A7K9Z020), Dtx1_0 (ODOGUJ_R10109, A0A7K9Z232), Asb13 (ODOGUJ_R11733, A0A7K9Z2F0), Tulp4 (ODOGUJ_R08022, A0A7K9Z2H8), Dcaf13 (ODOGUJ_R02416, A0A7K9Z2L9), Uba1 (ODOGUJ_R11476, A0A7K9Z3L8), Rnf114 (ODOGUJ_R11306, A0A7K9Z494), Dtx1_1 (ODOGUJ_R11747, A0A7K9ZAY7)
